5-phospho-alpha-D-ribose 1-diphosphate biosynthesis in Micromonospora yangpuensis

Class: Metabolic intermediate biosynthesis. Proteins placed by automatic annotation (unreviewed entries).

Sub-pathway: 5-phospho-alpha-D-ribose 1-diphosphate from D-ribose 5-phosphate (route I)
Step 1 of 1: ribose-phosphate diphosphokinase (EC 2.7.6.1). Genes: prs (GA0070617_1129, A0A1C6U5B2)
  D-ribose 5-phosphate + ATP = 5-phospho-alpha-D-ribose 1-diphosphate + AMP + H(+) [RHEA:15609]
